Organism: Nonlabens spongiae. Proteins placed by automatic annotation (unreviewed entries).

Sub-pathway: UMP from uridine
Step 1 of 1: uridine/cytidine kinase (EC 2.7.1.48). Genes: BST97_05660 (A0A1W6MIU2)
  uridine + ATP = UMP + ADP + H(+) [RHEA:16825]
  cytidine + ATP = CMP + ADP + H(+) [RHEA:24674]

Pathway: UMP biosynthesis via salvage pathway (pyrimidine metabolism) in Nonlabens spongiae.
